Organism: Schumannella soli. Proteins placed by automatic annotation (unreviewed entries).

Sub-pathway: succinyl-CoA from 2-oxoglutarate (dehydrogenase route)
Step 1 of 1: dihydrolipoyllysine-residue succinyltransferase (EC 2.3.1.61); oxoglutarate dehydrogenase (succinyl-transferring) (EC 1.2.4.2). Genes: FJ657_08805 (A0A506Y210)
  N(6)-[(R)-dihydrolipoyl]-L-lysyl-[protein] + succinyl-CoA = N(6)-[(R)-S(8)-succinyldihydrolipoyl]-L-lysyl-[protein] + CoA [RHEA:15213]
  N(6)-[(R)-lipoyl]-L-lysyl-[protein] + 2-oxoglutarate + H(+) = N(6)-[(R)-S(8)-succinyldihydrolipoyl]-L-lysyl-[protein] + CO2 [RHEA:12188]

Sub-pathway: succinate from succinyl-CoA (ligase route)
Step 1 of 1: succinate--CoA ligase (ADP-forming) (EC 6.2.1.5); succinate--CoA ligase (GDP-forming) (EC 6.2.1.4). Genes: sucC (FJ657_14000, A0A506XPY5), sucD (FJ657_13995, A0A506XZ78)
  succinate + ATP + CoA = succinyl-CoA + ADP + phosphate [RHEA:17661]
  GTP + succinate + CoA = succinyl-CoA + GDP + phosphate [RHEA:22120]

Sub-pathway: fumarate from succinate (eukaryal route)
Step 1 of 1: succinate dehydrogenase (EC 1.3.5.1). Genes: FJ657_00790 (A0A506Y3X3)
  a quinone + succinate = fumarate + a quinol [RHEA:40523]

Sub-pathway: (S)-malate from fumarate
Step 1 of 1: fumarate hydratase (EC 4.2.1.2). Genes: fumC (FJ657_07920, A0A506Y1E7)
  (S)-malate = fumarate + H2O [RHEA:12460]

Sub-pathway: oxaloacetate from (S)-malate (quinone route)
Step 1 of 1: malate dehydrogenase (quinone) (EC 1.1.5.4). Genes: mqo (FJ657_01095, A0A506YA47)
  (S)-malate + a quinone = a quinol + oxaloacetate [RHEA:46012]

Sub-pathway: isocitrate from oxaloacetate
Step 1 of 2: citrate synthase (unknown stereospecificity) (EC 2.3.3.16); citrate (Si)-synthase (EC 2.3.3.1). Genes: FJ657_08215 (A0A506Y019), FJ657_16185 (A0A506Y199)
  oxaloacetate + acetyl-CoA + H2O = citrate + CoA + H(+) [RHEA:16845]
Step 2 of 2: aconitate hydratase (EC 4.2.1.3). Genes: acnA (FJ657_10260, A0A506XTZ3)
  citrate = D-threo-isocitrate [RHEA:10336]

Pathway: tricarboxylic acid cycle (carbohydrate metabolism) in Schumannella soli.
